Organism: Beta vulgaris
Source: MapMan bin assignment (PLAZA 5.0)

Genes assigned to this bin (1):
- EL10Ac4g08587

MapMan bin: RNA processing > RNA surveillance > exosome complex > associated co-factor activities > regulatory cofactor (RST1)
Identifier: 16.4.1.2.7
Parent bin: RNA processing > RNA surveillance > exosome complex > associated co-factor activities
